One subsystem of Gut microbiome atlas model msp_0830, a genome-scale metabolic model of unclassified Rhodospirillaceae (metagenomic species pangenome msp_0830): 3 reactions.
The model file names no subsystems; reactions are grouped by the subsystem or pathway that their identifiers have in BiGG, VMH, KEGG or MetaCyc, so a group may be only a fragment of its pathway.

- H2O + 2-Phosphoglycolate -> Phosphate + H+ + Glycolate in the cytosol. 2-Phosphoglycolate phosphohydrolase (EC 3.1.3.18), no gene assigned.
- O2 + Glycolate -> H2O2 + Glyoxalate in the cytosol. (S)-2-Hydroxy-acid:oxygen 2-oxidoreductase (EC 1.1.3.15), no gene assigned.
- H+ + Oxalyl-CoA -> CO2 + Formyl-CoA in the cytosol. Oxalyl-CoA carboxy-lyase (EC 4.1.1.8), no gene assigned.

Subsystem: Glyoxylate and dicarboxylate metabolism